Pathway: Histidine metabolism - Poeciliopsis prolifica (blackstripe livebearer)
KEGG pathway pprl00340
Organism: Poeciliopsis prolifica (blackstripe livebearer) (Eukaryotes > Animals > Fishes > other Teleostei)
Genes are placed on KEGG's reference pathway by orthology. The organism may not use every step.
Class: Metabolism > Amino acid metabolism

Histidine degradation, histidine => N-formiminoglutamate => glutamate (module M00045, complete in this genome):
1) L-Histidine => Urocanate. L-Histidine <=> Urocanate + Ammonia (R01168, EC 4.3.1.3). Catalysed by histidine ammonia-lyase: hal (129364741).
2) Urocanate => 4-Imidazolone-5-propanoate. 4-Imidazolone-5-propanoate <=> Urocanate + H2O (R02914, EC 4.2.1.49). Catalysed by urocanate hydratase: uroc1 (129358169).
3) 4-Imidazolone-5-propanoate => N-Formimino-L-glutamate. 4-Imidazolone-5-propanoate + H2O <=> N-Formimino-L-glutamate (R02288, EC 3.5.2.7). Catalysed by imidazolonepropionase: amdhd1 (129351475).
4) N-Formimino-L-glutamate => N-Formyl-L-glutamate. Reaction R02286. No gene is listed for this step.
5) N-Formyl-L-glutamate => L-Glutamate. Reaction R00525. No gene is listed for this step.
Alternative to steps 4-5: N-Formimino-L-glutamate <=> L-Glutamate. 5-Formiminotetrahydrofolate + L-Glutamate <=> Tetrahydrofolate + N-Formimino-L-glutamate (R02287, EC 2.1.2.5). Catalysed by glutamate formiminotransferase / formiminotetrahydrofolate cyclodeaminase: 129354708.

Further reactions:
Imidazole-4-acetaldehyde => Imidazole-4-acetate. Imidazole-4-acetaldehyde + NAD+ + H2O <=> Imidazole-4-acetate + NADH + H+ (R04065, EC 1.2.1.3). Catalysed by aldehyde dehydrogenase (NAD+): 129353754, aldh16a1 (129363190), 129369842, aldh3a2b (129373648); aldehyde dehydrogenase family 9 member A1: aldh9a1b (129362015), aldh9a1a.1 (129379695); aldehyde dehydrogenase family 7 member A1: aldh7a1 (129373137).
N-Formyl-L-aspartate => L-Aspartate. N-Formyl-L-aspartate + H2O <=> Formate + L-Aspartate (R00526, EC 3.5.1.15). Catalysed by aspartoacylase: aspa (129368616).
Carnosine => L-Histidine. Carnosine + H2O <=> beta-Alanine + L-Histidine (R01166, EC 3.4.13.18). Catalysed by cytosolic nonspecific dipeptidase: cndp2 (129375182).
L-Histidine => Histamine. L-Histidine <=> Histamine + CO2 (R01167, EC 4.1.1.22). Catalysed by histidine decarboxylase: hdc (129369443).
Histamine => Imidazole-4-acetaldehyde. Histamine + Oxygen + H2O <=> Imidazole-4-acetaldehyde + Ammonia + Hydrogen peroxide (R02150, EC 1.4.3.22). Catalysed by diamine oxidase: aoc1 (129364898).
Histamine => N-Methylhistamine. S-Adenosyl-L-methionine + Histamine <=> S-Adenosyl-L-homocysteine + N-Methylhistamine (R02155, EC 2.1.1.8). Catalysed by histamine N-methyltransferase: 129360992.
N-Methylhistamine => Methylimidazole acetaldehyde. N-Methylhistamine + H2O + Oxygen <=> Methylimidazole acetaldehyde + Ammonia + Hydrogen peroxide (R04674, EC 1.4.3.22, 1.4.3.4). Catalysed by monoamine oxidase: si:ch211-127i16.2 (129366601), maoa (129379215); diamine oxidase: aoc1.
Methylimidazole acetaldehyde => Methylimidazoleacetic acid. Methylimidazole acetaldehyde + NAD+ + H2O <=> Methylimidazoleacetic acid + NADH + H+ (R04996, EC 1.2.1.5). Catalysed by aldehyde dehydrogenase (NAD(P)+): aldh3b1 (129363772), aldh3b4 (129372031).
Carnosine => beta-Alanyl-N(pi)-methyl-L-histidine. S-Adenosyl-L-methionine + Carnosine <=> S-Adenosyl-L-homocysteine + beta-Alanyl-N(pi)-methyl-L-histidine (R02144, EC 2.1.1.22). Catalysed by carnosine N-methyltransferase: carnmt1 (129372927).

Modules complete in this genome:
Histidine degradation, histidine => N-formiminoglutamate => glutamate (M00045)
